Chromatin organisation > post-translational histone modification > PRC1 bifunctional histone ubiquitination and methylation reader complex > associated factors > methylation reader (SHL/EBS)
Davidia involucrata, MapMan bin assignment (PLAZA 5.0)

Identifier: 12.3.6.2.1
Parent bin: Chromatin organisation > post-translational histone modification > PRC1 bifunctional histone ubiquitination and methylation reader complex > associated factors

Genes assigned to this bin (5):
- Dinv08735
- Dinv13937
- Dinv23482
- Dinv39739
- Dinv42029
